Naphthalene degradation - Archangium violaceum
KEGG pathway avm00626
Organism: Archangium violaceum (Prokaryotes > Bacteria > Myxococcota > Archangium)
The steps and any description are KEGG's general ones. This genome's genes are matched to them by orthology.
Class: Metabolism > Xenobiotics biodegradation and metabolism

Reactions:
* 1-Hydroxymethylnaphthalene => 1-Naphthaldehyde. 1-Hydroxymethylnaphthalene + NAD+ <=> 1-Naphthaldehyde + NADH + H+ (R06917, EC 1.1.1.1). Catalysed by S-(hydroxymethyl)glutathione dehydrogenase / alcohol dehydrogenase: JQX13_16245, JQX13_22430; alcohol dehydrogenase, propanol-preferring: adhP (JQX13_04955), JQX13_19145.
* (2-Naphthyl)methanol => 2-Naphthaldehyde. (2-Naphthyl)methanol + NAD+ <=> 2-Naphthaldehyde + NADH + H+ (R06927, EC 1.1.1.1). Catalysed by S-(hydroxymethyl)glutathione dehydrogenase / alcohol dehydrogenase: JQX13_16245, JQX13_22430; alcohol dehydrogenase, propanol-preferring: adhP, JQX13_19145.
